Organism: Bacillus anthracis. Proteins placed by automatic annotation (unreviewed entries).

Member: glutamate racemase (EC 5.1.1.3). Genes: racE1 (BA_0847, A0A6H3AB86), racE2 (GBAA_4717, A0A6L8PKK6), racE1 (GBAA_0847, A0A6L8PVU3)
  L-glutamate = D-glutamate [RHEA:12813]
Member: UDP-N-acetylmuramoyl-tripeptide--D-alanyl-D-alanine ligase (EC 6.3.2.10). Genes: murF (GBAA_0246, A0A6L8PZ54)
  D-alanyl-D-alanine + UDP-N-acetyl-alpha-D-muramoyl-L-alanyl-gamma-D-glutamyl-meso-2,6-diaminopimelate + ATP = UDP-N-acetyl-alpha-D-muramoyl-L-alanyl-gamma-D-glutamyl-meso-2,6-diaminopimeloyl-D-alanyl-D-alanine + ADP + phosphate + H(+) [RHEA:28374]
Other members. Genes: BA_4054 (A0A0F7R9I3), GBAA_4055 (A0A0F7RD16), GBAA_4054 (A0A1J9VCZ7), dacA (GBAA_0009, A0A2P0H8N0), GBAA_2504 (A0A2P0HEN4), BA_4372 (A0A2P0HIW8), racE2 (BA_4717, A0A348AAA8), GBAA_1490 (A0A384LDM5), murF (BA_0246, A0A3P1TX56), BA_2504 (A0A3P1UBF1), dacF (BA_4297, A0A3P1UDG5), amj (BA_2219, A0A6H3ADZ0), BA_4497 (A0A6H3AKZ9), BA_4055 (A0A6H3AL72), BA_2648 (A0A6H3AML9), GBAA_4497 (A0A6L7GZT9), GBAA_2648 (A0A6L7HK67), GBAA_2637 (A0A6L7HL31), dacB (BA_1490, A0A6L8NXZ0), GBAA_4372 (A0A6L8NYN3), dacF (GBAA_4297, A0A6L8NYV6), dacA (BA_0009, A0A6L8P2U7), GBAA_5274 (A0A6L8P3U2), GBAA_3232 (A0A6L8PAV6), amj (GBAA_2219, A0A6L8PGY9), GBAA_1286 (A0A6L8PST0), pbpC (GBAA_2238, A0A6L8PVB3), GBAA_5639 (A0A6L8PVT9), BA_2637 (A0AAC8N4U4), BA_5274 (A0AAC8NB38), BA_3232 (A0AAC8SDC7), BA_1286 (A0AAC8SDL8), BA_5639 (A0AAC8SEH5), pbpC (BA_2238, A0AAC8SFA3)

Pathway: peptidoglycan biosynthesis (cell wall biogenesis) in Bacillus anthracis.
